Organism: Oryzias javanicus. Proteins placed by automatic annotation (unreviewed entries).

Sub-pathway: myo-inositol from D-glucose 6-phosphate
Step 1 of 2: inositol-3-phosphate synthase (EC 5.5.1.4). Genes: OJAV_G00215430 (A0A437C3W7)
  D-glucose 6-phosphate = 1D-myo-inositol 3-phosphate [RHEA:10716]
Step 2 of 2: inositol-phosphate phosphatase (EC 3.1.3.25). Genes: OJAV_G00196060 (A0A3S2NX02)
  a myo-inositol phosphate + H2O = myo-inositol + phosphate [RHEA:24056]
Step 2 of 2: inositol-phosphate phosphatase (EC 3.1.3.25); D-galactose 1-phosphate phosphatase (EC 3.1.3.94). Genes: OJAV_G00196070 (A0A437C7Z7)
  a myo-inositol phosphate + H2O = myo-inositol + phosphate [RHEA:24056]
  alpha-D-galactose 1-phosphate + H2O = D-galactose + phosphate [RHEA:29315]
  1D-myo-inositol 3-phosphate + H2O = myo-inositol + phosphate [RHEA:30739]
  1D-myo-inositol 2-phosphate + H2O = myo-inositol + phosphate [RHEA:44152]
  1D-myo-inositol 1-phosphate + H2O = myo-inositol + phosphate [RHEA:27670]
  alpha-D-glucose 1-phosphate + H2O = D-glucose + phosphate [RHEA:19933]
  1D-myo-inositol 4-phosphate + H2O = myo-inositol + phosphate [RHEA:30735]
  1D-myo-inositol 6-phosphate + H2O = myo-inositol + phosphate [RHEA:44160]
  adenosine 2'-phosphate + H2O = adenosine + phosphate [RHEA:37343]
  1D-myo-inositol 5-phosphate + H2O = myo-inositol + phosphate [RHEA:44156]
  glycerol 2-phosphate + H2O = glycerol + phosphate [RHEA:13105]
  scyllo-inositol 1-phosphate + H2O = scyllo-inositol + phosphate [RHEA:82131]
  D-glucose 6-phosphate + H2O = D-glucose + phosphate [RHEA:16689]
  beta-D-fructose 1-phosphate + H2O = D-fructose + phosphate [RHEA:35603]
Step 2 of 2: inositol-phosphate phosphatase (EC 3.1.3.25); D-galactose 1-phosphate phosphatase (EC 3.1.3.94). Genes: OJAV_G00170140 (A0A3S2M763)
  a myo-inositol phosphate + H2O = myo-inositol + phosphate [RHEA:24056]
  adenosine 2'-phosphate + H2O = adenosine + phosphate [RHEA:37343]
  glycerol 2-phosphate + H2O = glycerol + phosphate [RHEA:13105]
  1D-myo-inositol 6-phosphate + H2O = myo-inositol + phosphate [RHEA:44160]
  alpha-D-glucose 1-phosphate + H2O = D-glucose + phosphate [RHEA:19933]
  1D-myo-inositol 4-phosphate + H2O = myo-inositol + phosphate [RHEA:30735]
  1D-myo-inositol 3-phosphate + H2O = myo-inositol + phosphate [RHEA:30739]
  1D-myo-inositol 2-phosphate + H2O = myo-inositol + phosphate [RHEA:44152]
  1D-myo-inositol 5-phosphate + H2O = myo-inositol + phosphate [RHEA:44156]
  alpha-D-galactose 1-phosphate + H2O = D-galactose + phosphate [RHEA:29315]
  1D-myo-inositol 1-phosphate + H2O = myo-inositol + phosphate [RHEA:27670]
  beta-D-fructose 1-phosphate + H2O = D-fructose + phosphate [RHEA:35603]
  D-glucose 6-phosphate + H2O = D-glucose + phosphate [RHEA:16689]
  scyllo-inositol 1-phosphate + H2O = scyllo-inositol + phosphate [RHEA:82131]

Pathway: myo-inositol biosynthesis (polyol metabolism) in Oryzias javanicus.
